Two-component system - Achromobacter pestifer
KEGG pathway apes02020
Organism: Achromobacter pestifer (Prokaryotes > Bacteria > Betaproteobacteria > Achromobacter)
Genes are placed on KEGG's reference pathway by orthology. The organism may not use every step.
Class: Environmental Information Processing > Signal transduction

Interactions and regulation (reference wiring, genes placed by orthology):
  Orthophosphate is linked to phoR (relation type not given).
  phoR activates phoB by phosphorylation.
  Nitrate/Nitrite is linked to FOC84_30885 [narX] (relation type not given).
  FOC84_30885 [narX] activates FOC84_30880 [narL] by phosphorylation.
  FOC84_30880 [narL] represses expression of FOC84_07135 [frdA], FOC84_07150 [frdB], FOC84_07145 [frdC] and FOC84_07140 [frdD].
  FOC84_30880 [narL] induces expression of FOC84_30925 [narG], narH, narJ and narI.
  Potassium cation is linked to FOC84_05285 [envZ]/FOC84_07450 [envZ] (relation type not given).
  FOC84_05285 [envZ]/FOC84_07450 [envZ] activates ompR/FOC84_07455 [ompR] by phosphorylation.
  FOC84_25930 [cpxR] induces expression of FOC84_03680 [degP]/FOC84_04815 [degP].
  D-Glucose is linked to FOC84_07175 [rcsC] group (FOC84_07175 [rcsC], FOC84_15230 [rcsC], FOC84_30130 [rcsC], FOC84_30150 [rcsC]) (relation type not given).
  Copper is linked to FOC84_10055 [cusS] group (FOC84_10055 [cusS], FOC84_14685 [cusS], FOC84_17095 [cusS], FOC84_22530 [cusS]) (relation type not given).
  FOC84_10055 [cusS] group activates FOC84_10050 [cusR] group (FOC84_10050 [cusR], FOC84_14690 [cusR], FOC84_17100 [cusR], FOC84_22535 [cusR], FOC84_24580 [cusR]) by phosphorylation.
  FOC84_15300 [evgS]/FOC84_15305 [evgS] activates FOC84_15310 [evgA] by phosphorylation.
  L-Noradrenaline/L-Adrenaline activates FOC84_29625 [qseC].
  FOC84_29625 [qseC] activates FOC84_29630 [qseB] by phosphorylation.
  FOC84_29630 [qseB] induces expression of FOC84_32150 [fliC], FOC84_32145 [fliA], motA/FOC84_27545 [motA], flhD and flhC.
  Potassium cation activates FOC84_06910 [kdpD].
  FOC84_06910 [kdpD] activates kdpE by phosphorylation.
  kdpE induces expression of kdpA, kdpB and kdpC.
  FOC84_05805 [tctE] group (FOC84_05805 [tctE], FOC84_08635 [tctE], FOC84_09435 [tctE], FOC84_12945 [tctE]) activates FOC84_05800 [tctD] group (FOC84_05800 [tctD], FOC84_08640 [tctD], FOC84_09430 [tctD], FOC84_12940 [tctD]) by phosphorylation.
  FOC84_05800 [tctD] group induces expression of FOC84_08595 [tctA] group (FOC84_08595 [tctA], FOC84_08625 [tctA], FOC84_12960 [tctA], FOC84_29355 [tctA]), FOC84_08590 [tctB] group (FOC84_08590 [tctB], FOC84_08630 [tctB], FOC84_12955 [tctB], FOC84_29360 [tctB]) and FOC84_07300 [tctC]/FOC84_12950 [tctC]/FOC84_30775 [tctC].
  L-Noradrenaline/L-Adrenaline is linked to FOC84_29625 [qseC] (relation type not given).
  Colistin (INN)/Polymyxin B (INN) is linked to FOC84_28810 [parS]/FOC84_29330 [parS] (relation type not given).
  FOC84_28810 [parS]/FOC84_29330 [parS] activates FOC84_28805 [parR] by phosphorylation.
  FOC84_28805 [parR] induces expression of FOC84_05460 [mexX] and FOC84_05465 [mexY].

Genes:
  phoR (FOC84_10045): phosphate regulon sensor histidine kinase PhoR [K07636; EC 2.7.13.3]
  phoB (FOC84_10040): phosphate regulon transcriptional regulator PhoB [K07657]
  FOC84_26010: hypothetical protein [K01113; EC 3.1.3.1]
  [EC:3.1.3.1]
  pstS (FOC84_21090): phosphate ABC transporter substrate-binding protein PstS [K02040]
  FOC84_06655: phosphatase PAP2 family protein [K09474; EC 3.1.3.2]
  FOC84_05285: HAMP domain-containing protein [K07638; EC 2.7.13.3]
  FOC84_07450: HAMP domain-containing protein [K07638; EC 2.7.13.3]
  ompR (FOC84_05280): two-component system response regulator OmpR [K07659]
  FOC84_07455: response regulator [K07659]
  FOC84_25930: response regulator transcription factor [K07662]
  FOC84_03680: DegQ family serine endoprotease [K04771; EC 3.4.21.107]
  FOC84_04815: DegQ family serine endoprotease [K04771; EC 3.4.21.107]
  FOC84_15815: MdtA/MuxA family multidrug efflux RND transporter periplasmic adaptor subunit [K07799]
  FOC84_31025: efflux RND transporter periplasmic adaptor subunit [K07799]
  FOC84_15820: MdtB/MuxB family multidrug efflux RND transporter permease subunit [K07788]
  FOC84_31030: multidrug efflux RND transporter permease subunit [K07788]
  FOC84_15825: multidrug efflux RND transporter permease subunit [K07789]
  FOC84_31035: efflux RND transporter permease subunit [K07789]
  FOC84_10055: heavy metal sensor histidine kinase [K07644; EC 2.7.13.3]
  FOC84_14685: heavy metal sensor histidine kinase [K07644; EC 2.7.13.3]
  FOC84_17095: heavy metal sensor histidine kinase [K07644; EC 2.7.13.3]
  FOC84_22530: heavy metal sensor histidine kinase [K07644; EC 2.7.13.3]
  FOC84_10050: heavy metal response regulator transcription factor [K07665]
  FOC84_14690: heavy metal response regulator transcription factor [K07665]
  FOC84_17100: heavy metal response regulator transcription factor [K07665]
  FOC84_22535: heavy metal response regulator transcription factor [K07665]
  FOC84_24580: response regulator transcription factor [K07665]
  msrP (FOC84_04900): protein-methionine-sulfoxide reductase catalytic subunit MsrP [K07147; EC 1.8.-.-]
  msrQ (FOC84_04895): protein-methionine-sulfoxide reductase heme-binding subunit MsrQ [K17247]
  FOC84_29625: sensor histidine kinase N-terminal domain-containing protein [K07645; EC 2.7.13.3]
  FOC84_29630: response regulator [K07666]
  flhD (FOC84_32140): flagellar transcriptional regulator FlhD [K02403]
  flhC (FOC84_32135): flagellar transcriptional regulator FlhC [K02402]
  FOC84_32150: FliC/FljB family flagellin [K02406]
  FOC84_32145: RNA polymerase sigma factor FliA [K02405]
  FOC84_27545: MotA/TolQ/ExbB proton channel family protein [K02556]
  motA (FOC84_32130): flagellar motor stator protein MotA [K02556]
  FOC84_06910: sensor histidine kinase KdpD [K07646; EC 2.7.13.3]
  kdpE (FOC84_06915): two-component system response regulator KdpE [K07667]
  kdpA (FOC84_06895): potassium-transporting ATPase subunit KdpA [K01546]
  kdpB (FOC84_06900): potassium-transporting ATPase subunit KdpB [K01547; EC 7.2.2.6]
  kdpC (FOC84_06905): potassium-transporting ATPase subunit KdpC [K01548]
  FOC84_05805: sensor histidine kinase N-terminal domain-containing protein [K07649; EC 2.7.13.3]
  FOC84_08635: sensor histidine kinase [K07649; EC 2.7.13.3]
  FOC84_09435: extracellular solute-binding protein [K07649; EC 2.7.13.3]
  FOC84_12945: sensor histidine kinase N-terminal domain-containing protein [K07649; EC 2.7.13.3]
  FOC84_05800: response regulator transcription factor [K07774]
  FOC84_08640: response regulator [K07774]
  FOC84_09430: response regulator transcription factor [K07774]
  FOC84_12940: response regulator [K07774]
  FOC84_08595: tripartite tricarboxylate transporter permease [K07793]
  FOC84_08625: tripartite tricarboxylate transporter permease [K07793]
  FOC84_12960: tripartite tricarboxylate transporter permease [K07793]
  FOC84_29355: tripartite tricarboxylate transporter permease [K07793]
  FOC84_08590: tripartite tricarboxylate transporter TctB family protein [K07794]
  FOC84_08630: tripartite tricarboxylate transporter TctB family protein [K07794]
  FOC84_12955: tripartite tricarboxylate transporter TctB family protein [K07794]
  FOC84_29360: tripartite tricarboxylate transporter TctB family protein [K07794]
  FOC84_07300: tripartite tricarboxylate transporter substrate binding protein BugD [K07795]
  FOC84_12950: tripartite tricarboxylate transporter substrate binding protein [K07795]
  FOC84_30775: tripartite tricarboxylate transporter substrate binding protein [K07795]
  FOC84_11690: COX15/CtaA family protein [K02259; EC 1.17.99.9]
  dnaA (FOC84_12810): chromosomal replication initiator protein DnaA [K02313]
  FOC84_09350: D-alanine--poly(phosphoribitol) ligase [K03367; EC 6.1.1.13]
  FOC84_09355: membrane-bound O-acyltransferase [K03739]
  FOC84_09370: acyl carrier protein [K14188; EC 6.1.1.13]
  FOC84_09365: D-alanyl-lipoteichoic acid biosynthesis protein DltD [K03740]
  FOC84_20495: DltD [K03740]
  FOC84_28810: HAMP domain-containing protein [K18072; EC 2.7.13.3]
  FOC84_29330: ATP-binding protein [K18072; EC 2.7.13.3]
  FOC84_28805: response regulator [K18073]
  FOC84_05460: MexX/AxyX family multidrug efflux RND transporter periplasmic adaptor subunit [K18094]
  FOC84_05465: multidrug efflux RND transporter permease subunit [K18095]
  FOC84_31245: TonB-dependent siderophore receptor [K19611]
  FOC84_14075: CoA ester lyase [K01644; EC 4.1.3.34]
  FOC84_29080: CoA ester lyase [K01644; EC 4.1.3.34]
  FOC84_30060: CoA ester lyase [K01644; EC 4.1.3.34]
  FOC84_30210: CoA ester lyase [K01644; EC 4.1.3.34]
  FOC84_30885: type IV pili methyl-accepting chemotaxis transducer N-terminal domain-containing protein [K07673; EC 2.7.13.3]
  FOC84_30880: response regulator transcription factor [K07684]
  FOC84_30925: nitrate reductase subunit alpha [K00370; EC 1.7.5.1, 1.7.99.-]
  narH (FOC84_30920): nitrate reductase subunit beta [K00371; EC 1.7.5.1, 1.7.99.-]
  narI (FOC84_30910): respiratory nitrate reductase subunit gamma [K00374; EC 1.7.5.1, 1.7.99.-]
  narJ (FOC84_30915): nitrate reductase molybdenum cofactor assembly chaperone [K00373]
  FOC84_07135: FAD-binding protein [K00244; EC 1.3.5.1]
  FOC84_07150: succinate dehydrogenase/fumarate reductase iron-sulfur subunit [K00245; EC 1.3.5.1]
  FOC84_07145: succinate dehydrogenase [K00246]
  FOC84_07140: succinate dehydrogenase [K00247]
  FOC84_07175: response regulator [K07677; EC 2.7.13.3]
  FOC84_15230: response regulator [K07677; EC 2.7.13.3]
  FOC84_30130: response regulator [K07677; EC 2.7.13.3]
  FOC84_30150: response regulator [K07677; EC 2.7.13.3]
  FOC84_01600: response regulator transcription factor [K07687]
  FOC84_15235: response regulator [K07687]
  FOC84_19180: response regulator [K07687]
  FOC84_30135: response regulator [K07687]
  FOC84_30140: response regulator transcription factor [K07687]
  FOC84_15300: response regulator [K07679; EC 2.7.13.3]
  FOC84_15305: response regulator [K07679; EC 2.7.13.3]
  FOC84_15310: response regulator transcription factor [K07690]
  FOC84_24350: beta-lactamase [K01467; EC 3.5.2.6]
